Organism: Homo sapiens
Evidence: text mining, prediction, high-throughput screens or automatic expansion of pathway diagrams; not curated as such by hand

Text-mined or predicted regulation:
1. TP53 (Cellular tumor antigen p53) induces transcription of [this gene product] [ExTRI, GEREDB; PMID 10969820, 11313974, 15059885, 16740634, 20061391, 20601193, 20739073, 22009531, 23784082, 24047462]
2. CEBPB (CCAAT/enhancer-binding protein beta) induces transcription of [this gene product] [ExTRI; PMID 16850160, 24248464, 9372929]
3. NFKBIB (NF-kappa-B inhibitor beta) induces transcription of [this gene product] [ExTRI; PMID 15517870, 18769717]
4. SP3 (Transcription factor Sp3) induces transcription of [this gene product] [ExTRI, GEREDB; PMID 15706661, 15869407]
5. ATF1 (Cyclic AMP-dependent transcription factor ATF-1) induces transcription of [this gene product] [ExTRI; PMID 18769717]
6. CEBPG (CCAAT/enhancer-binding protein gamma) induces transcription of [this gene product] [ExTRI; PMID 9372929]
7. ELF4 (ETS-related transcription factor Elf-4) induces transcription of [this gene product] [ExTRI; PMID 24068327]
8. EPAS1 (Endothelial PAS domain-containing protein 1) induces transcription of [this gene product] [ExTRI; PMID 17322295]
9. FOS (Protein c-Fos) induces transcription of [this gene product] [ExTRI, PAZAR, DoRothEA confidence D; PMID 9067545]
10. FOXM1 (Forkhead box protein M1) induces transcription of [this gene product] [GEREDB; PMID 19696738]
11. HIF1A (Hypoxia-inducible factor 1-alpha) induces transcription of [this gene product] [ExTRI; PMID 23958427]
12. KAT5 (Histone acetyltransferase KAT5) represses transcription of [this gene product] [GEREDB; PMID 10393559]
13. NKX2-1 (Homeobox protein Nkx-2.1) induces transcription of [this gene product] [ExTRI; PMID 23784082]
14. PPARD (Peroxisome proliferator-activated receptor delta) induces transcription of [this gene product] [GEREDB; PMID 20075336]
15. PPARG (Peroxisome proliferator-activated receptor gamma) induces transcription of [this gene product] [GEREDB; PMID 19020036]
16. RELB (Transcription factor RelB) induces transcription of [this gene product] [GEREDB; PMID 20649549]
17. TFAP2B (Transcription factor AP-2-beta) induces transcription of [this gene product] [ExTRI; PMID 11278550]
18. Transcription factors without a cited paper, each regulates transcription of [this gene product]: ARID2, ARID3A, CEBPZ, CUX1, CXXC4, ERG, ETS1, ETV4, FLI1, FOXK2, FOXP1, FOXP2, GABPA, GTF2B, HBP1, HMGN3, HNF4G, IRF1, IRF2, IRF9, KLF1, KLF5, KMT2A, MAZ, MBD1, MXI1, MYCN, NFYA, NR2C2, NR2F6, NRF1, RARA, REST, RFX5, SIX5, SMAD5, SNAI2, SOX9, SREBF1, SREBF2, TBP, TGIF2, YY1, ZEB1, ZFX, ZHX1, ZHX2, ZNF207, ZNF384 [ReMap, DoRothEA confidence D]; BACH1, CEBPD, MYC [ARACNe-GTEx, ReMap, DoRothEA confidence C]; CEBPA, CTCF, ESR1, FOXA1, TAL1 [PAZAR, DoRothEA confidence D]; E2F1, E2F4, HNF4A, MITF [PAZAR, ReMap, DoRothEA confidence B]; NFYB [HOCOMOCO, JASPAR, ReMap, DoRothEA confidence C]; SP2 [JASPAR, ReMap, DoRothEA confidence C]; STAT1 [ARACNe-GTEx, PAZAR, ReMap, DoRothEA confidence B]; TAF1 [ENCODE-proximal]

Target: SOD2
Identifier: P04179
Protein name: Superoxide dismutase [Mn], mitochondrial